DUMP biosynthesis in Nostoc sphaeroides CCNUC1

Class: Pyrimidine metabolism. Proteins placed by automatic annotation (unreviewed entries).

Sub-pathway: dUMP from dCTP (dUTP route)
Step 2 of 2: dUTP diphosphatase (EC 3.6.1.23). Genes: dut (GXM_03943, A0A5P8W1C1)
  dUTP + H2O = dUMP + diphosphate + H(+) [RHEA:10248]
